A KEGG organism pathway
Organism: Dietzia sp. JS16-p6b (Prokaryotes > Bacteria > Actinomycetota > Dietzia)
Derived from the reference map by orthology, which does not show that the pathway is active here.

Reactions:
- L-Tyrosine <=> 3-(4-Hydroxyphenyl)pyruvate. L-Tyrosine + 2-Oxoglutarate <=> 3-(4-Hydroxyphenyl)pyruvate + L-Glutamate (R00734, EC 2.6.1.9). Catalysed by histidinol-phosphate aminotransferase: CT688_01630, CT688_06065, CT688_06840.
- 3,4-Dihydroxyphenylacetaldehyde => 3,4-Dihydroxyphenylacetate. 3,4-Dihydroxyphenylacetaldehyde + NAD+ + H2O <=> 3,4-Dihydroxyphenylacetate + NADH + H+ (R03300, EC 1.2.1.39). Catalysed by phenylacetaldehyde dehydrogenase: CT688_07010, CT688_12590.
- Tyramine => 4-Hydroxyphenylacetaldehyde. Tyramine + H2O + Oxygen <=> 4-Hydroxyphenylacetaldehyde + Ammonia + Hydrogen peroxide (R02382, EC 1.4.3.4). Catalysed by monoamine oxidase: CT688_12630, CT688_10600.
- 4-Hydroxyphenylacetaldehyde <=> 4-Hydroxyphenylacetate. 4-Hydroxyphenylacetaldehyde + NAD+ + H2O <=> 4-Hydroxyphenylacetate + NADH + H+ (R02695, EC 1.2.1.39). Catalysed by phenylacetaldehyde dehydrogenase: CT688_07010, CT688_12590.
- Succinate semialdehyde => Succinate. Succinate semialdehyde + NAD+ + H2O <=> Succinate + NADH + H+ (R00713, EC 1.2.1.16). Catalysed by succinate-semialdehyde dehydrogenase / glutarate-semialdehyde dehydrogenase: CT688_03025, CT688_11670, CT688_01255.
- Succinate semialdehyde => Succinate. Succinate semialdehyde + NADP+ + H2O <=> Succinate + NADPH + H+ (R00714, EC 1.2.1.16, 1.2.1.79). Catalysed by succinate-semialdehyde dehydrogenase / glutarate-semialdehyde dehydrogenase: CT688_03025, CT688_11670, CT688_01255.
- Dopamine => 3,4-Dihydroxyphenylacetaldehyde. Dopamine + H2O + Oxygen <=> 3,4-Dihydroxyphenylacetaldehyde + Ammonia + Hydrogen peroxide (R04300, EC 1.4.3.4). Catalysed by monoamine oxidase: CT688_12630, CT688_10600.
- 3-Methoxytyramine => 3-Methoxy-4-hydroxyphenylacetaldehyde. 3-Methoxytyramine + H2O + Oxygen <=> 3-Methoxy-4-hydroxyphenylacetaldehyde + Hydrogen peroxide + Ammonia (R04890, EC 1.4.3.4). Catalysed by monoamine oxidase: CT688_12630, CT688_10600.
- L-Noradrenaline => 3,4-Dihydroxymandelaldehyde. L-Noradrenaline + H2O + Oxygen <=> 3,4-Dihydroxymandelaldehyde + Ammonia + Hydrogen peroxide (R02532, EC 1.4.3.4). Catalysed by monoamine oxidase: CT688_12630, CT688_10600.
- L-Normetanephrine => 3-Methoxy-4-hydroxyphenylglycolaldehyde. L-Normetanephrine + H2O + Oxygen <=> 3-Methoxy-4-hydroxyphenylglycolaldehyde + Ammonia + Hydrogen peroxide (R04893, EC 1.4.3.4). Catalysed by monoamine oxidase: CT688_12630, CT688_10600.
- L-Adrenaline => 3,4-Dihydroxymandelaldehyde. L-Adrenaline + H2O + Oxygen <=> 3,4-Dihydroxymandelaldehyde + Methylamine + Hydrogen peroxide (R02919, EC 1.4.3.4). Catalysed by monoamine oxidase: CT688_12630, CT688_10600.
- L-Metanephrine => 3-Methoxy-4-hydroxyphenylglycolaldehyde. L-Metanephrine + H2O + Oxygen <=> 3-Methoxy-4-hydroxyphenylglycolaldehyde + Hydrogen peroxide + Methylamine (R04894, EC 1.4.3.4). Catalysed by monoamine oxidase: CT688_12630, CT688_10600.
- 3,4-Dihydroxyphenylethyleneglycol <=> 3,4-Dihydroxymandelaldehyde. 3,4-Dihydroxyphenylethyleneglycol + NAD+ <=> 3,4-Dihydroxymandelaldehyde + NADH + H+ (R04880, EC 1.1.1.1). Catalysed by alcohol dehydrogenase, propanol-preferring: CT688_16240, CT688_10390, CT688_01075.

The pathway described above: Tyrosine metabolism - Dietzia sp. JS16-p6b
KEGG pathway diz00350
Class: Metabolism > Amino acid metabolism
